Pathway: Ubiquinone and other terpenoid-quinone biosynthesis - Croceimicrobium hydrocarbonivorans
KEGG pathway chyd00130
Organism: Croceimicrobium hydrocarbonivorans (Prokaryotes > Bacteria > Bacteroidota > Croceimicrobium)
Genes are placed on KEGG's reference pathway by orthology. The organism may not use every step.
Class: Metabolism > Metabolism of cofactors and vitamins

## Menaquinone biosynthesis, chorismate (+ polyprenyl-PP) => menaquinol (module M00116, partly present)
1. Chorismate <=> Isochorismate (R01717, EC 5.4.4.2). Catalysed by isochorismate synthase: H4K34_15480.
2. Isochorismate => 2-Succinyl-5-enolpyruvyl-6-hydroxy-3-cyclohexene-1-carboxylate. Isochorismate + 2-Oxoglutarate <=> 2-Succinyl-5-enolpyruvyl-6-hydroxy-3-cyclohexene-1-carboxylate + CO2 (R08165, EC 2.2.1.9). Catalysed by 2-succinyl-5-enolpyruvyl-6-hydroxy-3-cyclohexene-1-carboxylate synthase: menD (H4K34_15485).
3. 2-Succinyl-5-enolpyruvyl-6-hydroxy-3-cyclohexene-1-carboxylate => (1R,6R)-6-Hydroxy-2-succinylcyclohexa-2,4-diene-1-carboxylate. Reaction R08166. No gene is listed for this step.
4. (1R,6R)-6-Hydroxy-2-succinylcyclohexa-2,4-diene-1-carboxylate => 2-Succinylbenzoate. Reaction R04031. No gene is listed for this step.
5. 2-Succinylbenzoate => 2-Succinylbenzoyl-CoA. ATP + 2-Succinylbenzoate + CoA <=> AMP + Diphosphate + 2-Succinylbenzoyl-CoA (R04030, EC 6.2.1.26). Catalysed by o-succinylbenzoate---CoA ligase: H4K34_15510.
6. 2-Succinylbenzoyl-CoA <=> 1,4-Dihydroxy-2-naphthoyl-CoA. 2-Succinylbenzoyl-CoA <=> 1,4-Dihydroxy-2-naphthoyl-CoA + H2O (R07263, EC 4.1.3.36). Catalysed by naphthoate synthase: H4K34_07550.
7. 1,4-Dihydroxy-2-naphthoyl-CoA => 1,4-Dihydroxy-2-naphthoate. 1,4-Dihydroxy-2-naphthoyl-CoA + H2O <=> 1,4-Dihydroxy-2-naphthoate + CoA (R07262, EC 3.1.2.28). Catalysed by 1,4-dihydroxy-2-naphthoyl-CoA hydrolase: H4K34_15475.
8. 1,4-Dihydroxy-2-naphthoate + all-trans-Polyprenyl diphosphate => Demethylmenaquinol. all-trans-Polyprenyl diphosphate + 1,4-Dihydroxy-2-naphthoate <=> Demethylmenaquinol + Diphosphate + CO2 (R10757, EC 2.5.1.74). Catalysed by 1,4-dihydroxy-2-naphthoate polyprenyltransferase: menA (H4K34_15500).
9. Demethylmenaquinol => Menaquinol. Demethylmenaquinol + S-Adenosyl-L-methionine <=> Menaquinol + S-Adenosyl-L-homocysteine (R09736, EC 2.1.1.163). Catalysed by demethylmenaquinone methyltransferase / 2-methoxy-6-polyprenyl-1,4-benzoquinol methylase: ubiE (H4K34_03170).

## Further reactions
2-Methoxy-6-all-trans-polyprenyl-1,4-benzoquinol => 5-Methoxy-2-methyl-3-(all-trans-polyprenyl)benzene-1,4-diol. S-Adenosyl-L-methionine + 2-Methoxy-6-all-trans-polyprenyl-1,4-benzoquinol <=> S-Adenosyl-L-homocysteine + 5-Methoxy-2-methyl-3-(all-trans-polyprenyl)benzene-1,4-diol (R09737, EC 2.1.1.201). Catalysed by demethylmenaquinone methyltransferase / 2-methoxy-6-polyprenyl-1,4-benzoquinol methylase: ubiE.
Phylloquinone => Phylloquinol. Phylloquinone + NADH + H+ <=> Phylloquinol + NAD+ (R03816, EC 1.6.5.2). Catalysed by NAD(P)H dehydrogenase (quinone): H4K34_06380.
Menaquinone => Menaquinol. Menaquinone + H+ + NADH <=> Menaquinol + NAD+ (R02964, EC 1.6.5.2). Catalysed by NAD(P)H dehydrogenase (quinone): H4K34_06380.
3-(4-Hydroxyphenyl)pyruvate => Homogentisate. 3-(4-Hydroxyphenyl)pyruvate + Oxygen <=> Homogentisate + CO2 (R02521, EC 1.13.11.27). Catalysed by 4-hydroxyphenylpyruvate dioxygenase: hppD (H4K34_06425).
2-Polyprenyl-6-methoxy-1,4-benzoquinone + S-Adenosyl-L-methionine <=> 2-Polyprenyl-3-methyl-6-methoxy-1,4-benzoquinone + S-Adenosyl-L-homocysteine (R08774). Catalysed by demethylmenaquinone methyltransferase / 2-methoxy-6-polyprenyl-1,4-benzoquinol methylase: ubiE.
